One subsystem of Corynebacterium-Pseudopelargi (paromita98/RECONSTRUCTION-OF-GENOME-SCALE-METABOLIC-MODEL), a genome-scale metabolic model of Corynebacterium pseudopelargi: 5 reactions and 3 genes.

- 4 H+ + UroporphyrinogenIII -> 4 CO2 + CoproporphyrinogenIII in the cytosol. Uroporphyrinogen-III carboxy-lyase (EC 4.1.1.37), encoded by NZ_CP033898_1_2106924_2105902.
- 2 H+ + O2 + CoproporphyrinogenIII -> 2 H2O + 2 CO2 + ProtoporphyrinogenIX in the cytosol. Coproporphyrinogen:oxygen oxidoreductase(decarboxylating) (EC 1.3.3.3), no gene assigned.
- 2 H+ + 2 O2 + CoproporphyrinogenIII -> 2 CO2 + 2 H2O2 + ProtoporphyrinogenIX in the cytosol. coproporphyrinogen oxidase (EC 1.3.3.3), no gene assigned.
- H2O + ATP + Mg + Protoporphyrin <-> Phosphate + 3 H+ + ADP + Mg-protoporphyrin IX in the cytosol. Magnesium-protoporphyrin IX chelatase (EC 6.6.1.1), encoded by NZ_CP033898_1_1225836_1229435 and NZ_CP033898_1_937675_938526.
- 4 H+ + UroporphyrinogenI -> 4 CO2 + CoproporphyrinogenI in the cytosol. Uroporphyrinogen I carboxy-lyase (EC 4.1.1.37), encoded by NZ_CP033898_1_2106924_2105902.

Genes: NZ_CP033898_1_2106924_2105902, NZ_CP033898_1_1225836_1229435, NZ_CP033898_1_937675_938526

Subsystem: 3,8-divinyl-chlorophyllide a biosynthesis I (aerobic, light-dependent)